MapMan bin: Vesicle trafficking > Golgi-ER retrograde trafficking > vesicle tethering > DSL1 tethering complex > component MIP1
Species: Lonicera japonica
Database: MapMan bin assignment (PLAZA 5.0)
Identifier: 22.2.3.2.2
Parent bin: Vesicle trafficking > Golgi-ER retrograde trafficking > vesicle tethering > DSL1 tethering complex

Genes assigned to this bin (1):
- Lj8A131T30
